# Protein homeostasis > ubiquitin-proteasome system > ubiquitin-fold protein conjugation > Cullin-based ubiquitylation complexes > SKP1-CUL1-FBX (SCF) E3 ubiquitin ligase complexes > F-BOX substrate adaptor activities > substrate adaptor (UFO)

Organism: Selaginella moellendorffii
Source: MapMan bin assignment (PLAZA 5.0)

Genes assigned to this bin (1):
- SMO351G0091

Identifier: 19.2.2.8.1.4.1
Parent bin: Protein homeostasis > ubiquitin-proteasome system > ubiquitin-fold protein conjugation > Cullin-based ubiquitylation complexes > SKP1-CUL1-FBX (SCF) E3 ubiquitin ligase complexes > F-BOX substrate adaptor activities
